One subsystem of EMBL GEMs Moraxella cuniculi DSM 21768, a genome-scale metabolic model of Moraxella cuniculi DSM 21768: 28 reactions and 21 genes.
The model file names no subsystems; reactions are grouped by the subsystem or pathway that their identifiers have in BiGG, VMH, KEGG or MetaCyc, so a group may be only a fragment of its pathway.

- Calcium [cytosol] + Sodium [periplasm] <-> Sodium [cytosol] + Calcium [periplasm]. Calcium / sodium antiporter (1:1), encoded by WP_076554957.1.
- Cadmium [periplasm] -> Cadmium [cytosol]. Cadmium (+2) transport in via permease (no H+), encoded by WP_076554397.1.
- H+ [cytosol] + 2 Chloride [periplasm] -> 2 Chloride [cytosol] + H+ [periplasm]. Chloride transport out via proton antiport (2:1) (periplasm), no gene assigned.
- Co2+ [periplasm] -> Co2+ [cytosol]. Cobalt transport in via permease (no H+), encoded by WP_076554397.1.
- Cu2+ [periplasm] -> Cu2+ [cytosol]. Copper transport in via permease (no H+), encoded by WP_076554397.1.
- Butanesulfonate + Reduced FMN + O2 -> Butanal + FMN + H+ + H2O + Sulfite in the cytosol. FMNH2-dependent monooxygenase (butanesulfonate) (EC 1.14.14.5), no gene assigned.
- ATP [cytosol] + H2O [cytosol] + Fe2+ [periplasm] -> ADP [cytosol] + Fe2+ [cytosol] + H+ [cytosol] + Phosphate [cytosol]. Iron (II) transport via ABC system (periplasm), encoded by WP_076555054.1.
- Fe2+ [periplasm] -> Fe2+ [cytosol]. Iron (+2) transport in via permease (no H+), encoded by WP_076554397.1.
- ATP [cytosol] + H2O [cytosol] + Fe3+ [periplasm] -> ADP [cytosol] + Fe3+ [cytosol] + H+ [cytosol] + Phosphate [cytosol]. Iron (III) transport via ABC system (periplasm to cytoplasm) (EC 3.6.3.30), encoded by WP_076554731.1 and WP_076554733.1 and WP_078310287.1.
- ATP [cytosol] + H2O [cytosol] + Fe-enterobactin [periplasm] -> ADP [cytosol] + Fe-enterobactin [cytosol] + H+ [cytosol] + Phosphate [cytosol]. Fe-enterobactin transport via ABC system (periplasm) (EC 3.6.3.34), no gene assigned.
- 2 Fe-enterobactin + Reduced FMN -> 2 Enterochelin + 2 Fe2+ + FMN + 2 H+ in the cytosol. Fe-enterobactin reduction (Fe(III)-unloading), no gene assigned.
- Enterochelin [periplasm] + H+ [periplasm] -> H+ [cytosol] + Enterochelin [extracellular space]. Enterochelin transport (secretion periplasm), encoded by WP_076555890.1.
- Potassium [cytosol] + H+ [periplasm] -> H+ [cytosol] + Potassium [periplasm]. Potassium transport out via proton antiport (periplasm), encoded by WP_076554374.1 or WP_076555430.1.
- Mn2+ [periplasm] -> Mn2+ [cytosol]. Manganese transport in via permease (no H+), encoded by WP_076554397.1.
- ATP [cytosol] + H2O [cytosol] + Molybdate [periplasm] -> ADP [cytosol] + H+ [cytosol] + Molybdate [cytosol] + Phosphate [cytosol]. Molybdate transport via ABC system (periplasm) (EC 3.6.3.29), encoded by WP_076555509.1 and WP_076555510.1 and WP_076555511.1 and WP_078310423.1.
- Sodium [cytosol] + 2 H+ [periplasm] -> 2 H+ [cytosol] + Sodium [periplasm]. Sodium proton antiporter (H:NA is 2) (periplasm), encoded by WP_076554255.1.
- Sodium [cytosol] + H+ [periplasm] -> H+ [cytosol] + Sodium [periplasm]. Sodium transport out via proton antiport (cytoplasm to periplasm), encoded by WP_076555153.1 or WP_076555430.1.
- Ammonium [periplasm] <-> Ammonium [cytosol]. Ammonia reversible transport (periplasm), spontaneous (no gene).
- Nitrite [cytosol] + Nitrate [periplasm] -> Nitrate [cytosol] + Nitrite [periplasm]. Nitrate transport in via nitrite antiport (periplasm), no gene assigned.
- O2 [periplasm] <-> O2 [cytosol]. O2 transport via diffusion (periplasm), spontaneous (no gene).
- ATP [cytosol] + H2O [cytosol] + Phosphate [periplasm] -> ADP [cytosol] + H+ [cytosol] + 2 Phosphate [cytosol]. Phosphate transport via ABC system (uptake, periplasm) (EC 3.6.3.27), encoded by WP_076555860.1 and WP_076555861.1 and WP_076555890.1 and WP_078309850.1.
- ATP [cytosol] + H2O [cytosol] + Salmochelin-S4-Fe-III [periplasm] -> ADP [cytosol] + H+ [cytosol] + Phosphate [cytosol] + Salmochelin-S4-Fe-III [cytosol]. Salmochelin S4 Fe III transport via ABC system periplasm, no gene assigned.
- Reduced FMN + 2 Salmochelin-S4-Fe-III -> 2 Fe2+ + FMN + 2 H+ + 2 Salmochelin-S4 in the cytosol. Salmochelin S4 Fe III reduction Fe III unloading, no gene assigned.
- H+ [periplasm] + Salmochelin-S4 [periplasm] -> H+ [cytosol] + Salmochelin-S4 [extracellular space]. Salmochelin S4 transport secretion periplasm, no gene assigned.
- ATP [cytosol] + H2O [cytosol] + Sulfate [periplasm] -> ADP [cytosol] + H+ [cytosol] + Phosphate [cytosol] + Sulfate [cytosol]. Sulfate transport via ABC system (periplasm) (EC 3.6.3.25), encoded by WP_076555509.1 and WP_076555510.1 and WP_076555511.1 and WP_078310423.1.
- ATP [cytosol] + H2O [cytosol] + Thiosulfate [periplasm] -> ADP [cytosol] + H+ [cytosol] + Phosphate [cytosol] + Thiosulfate [cytosol]. Thiosulfate transport via ABC system (periplasm) (EC 3.6.3.25), encoded by WP_076555509.1 and WP_076555510.1 and WP_076555511.1 and WP_078310423.1.
- Zinc [periplasm] -> Zinc [cytosol]. Zinc transport in via permease (no H+), encoded by WP_076554397.1.
- ATP [cytosol] + H2O [cytosol] + Zinc [periplasm] -> ADP [cytosol] + H+ [cytosol] + Phosphate [cytosol] + Zinc [cytosol]. Zinc (Zn+2) transport via ABC system (periplasm) (EC 3.6.3.5), encoded by WP_076555466.1 and WP_076555467.1 and WP_076555468.1.

Genes: WP_076554957.1, WP_076554397.1, WP_076555054.1, WP_076554731.1, WP_076554733.1, WP_078310287.1, WP_076555890.1, WP_076554374.1, WP_076555430.1, WP_076555509.1, WP_076555510.1, WP_076555511.1, WP_078310423.1, WP_076554255.1, WP_076555153.1, WP_076555860.1, WP_076555861.1, WP_078309850.1, WP_076555466.1, WP_076555467.1, WP_076555468.1

Subsystem: Inorganic Ion Transport and Metabolism